Protein neddylation in Fasciolopsis buskii

Class: Protein modification. Proteins placed by automatic annotation (unreviewed entries).

Other members. Genes: FBUS_10120 (A0A8E0VLS8)
